MapMan bin: Coenzyme metabolism > iron-sulfur cluster assembly machinery > mitochondrial ISC system > assembly phase > scaffold protein (ISU)
Species: Selaginella moellendorffii
Database: MapMan bin assignment (PLAZA 5.0)
Identifier: 7.11.2.1.2
Parent bin: Coenzyme metabolism > iron-sulfur cluster assembly machinery > mitochondrial ISC system > assembly phase

Genes assigned to this bin (3):
- SMO147G0406
- SMO358G0626
- SMO301G0069
